D-alanine biosynthesis in Marinibacterium profundimaris

Class: Amino-acid biosynthesis. Proteins placed by automatic annotation (unreviewed entries).

Sub-pathway: D-alanine from L-alanine
Step 1 of 1: alanine racemase (EC 5.1.1.1). Genes: ATO3_04285 (A0A225NUB4)
  L-alanine = D-alanine [RHEA:20249]
